Organism: Salvia bowleyana
Source: MapMan bin assignment (PLAZA 5.0)

Genes assigned to this bin (1):
- SalBow2G2431

MapMan bin: Cell cycle organisation > mitosis and meiosis > meiotic recombination > meiotic double strand break initiation > accessory protein (DFO)
Identifier: 13.3.5.2.5
Parent bin: Cell cycle organisation > mitosis and meiosis > meiotic recombination > meiotic double strand break initiation
